L-threonine biosynthesis in Rhodovulum strictum

Class: Amino-acid biosynthesis. Proteins placed by automatic annotation (unreviewed entries).

Sub-pathway: L-threonine from L-aspartate
Step 1 of 5: aspartate kinase (EC 2.7.2.4). Genes: GH815_16375 (A0A844BDI6)
  L-aspartate + ATP = 4-phospho-L-aspartate + ADP [RHEA:23776]
Step 2 of 5: aspartate-semialdehyde dehydrogenase (EC 1.2.1.11). Genes: asd (GH815_13745, A0A844BHK9)
  L-aspartate 4-semialdehyde + phosphate + NADP(+) = 4-phospho-L-aspartate + NADPH + H(+) [RHEA:24284]
Step 5 of 5: threonine synthase (EC 4.2.3.1). Genes: GH815_01200 (A0A844BES8)
  O-phospho-L-homoserine + H2O = L-threonine + phosphate [RHEA:10840]

Not placed at a step:
Other members. Genes: GH815_07410 (A0A844BE04)
